UDP-alpha-D-glucuronate biosynthesis in Tuwongella immobilis

Class: Nucleotide-sugar biosynthesis. Proteins placed by automatic annotation (unreviewed entries).

Sub-pathway: UDP-alpha-D-glucuronate from UDP-alpha-D-glucose
Step 1 of 1: UDP-glucose 6-dehydrogenase (EC 1.1.1.22). Genes: GMBLW1_14770 (A0A6C2YMY3)
  UDP-alpha-D-glucose + 2 NAD(+) + H2O = UDP-alpha-D-glucuronate + 2 NADH + 3 H(+) [RHEA:23596]
